FoF1-type ATP synthase in Thiomicrorhabdus indica 13-15A

Genome GCF_004293625.1 (Gammaproteobacteria); 9 of 12 orthologous groups present.

- AtpA, FoF1-type ATP synthase, alpha subunit (COG0056; EC 7.1.2.2): D9T12_RS12210 (WP_130538433.1, 513 aa)
- AtpD, FoF1-type ATP synthase, beta subunit (COG0055; EC 7.1.2.2): D9T12_RS12200 (WP_206199167.1, 460 aa)
- AtpG, FoF1-type ATP synthase, gamma subunit (COG0224; EC 7.1.2.2): D9T12_RS12205 (WP_130538432.1, 287 aa)
- AtpH, FoF1-type ATP synthase, delta subunit (COG0712; EC 7.1.2.2): D9T12_RS12215 (WP_130538434.1, 178 aa)
- AtpC, FoF1-type ATP synthase, epsilon subunit (COG0355; EC 7.1.2.2): D9T12_RS12195 (WP_130538430.1, 144 aa)
- AtpB, FoF1-type ATP synthase, membrane subunit a (COG0356; EC 7.1.2.2): D9T12_RS12230 (WP_130538628.1, 266 aa)
- AtpF, FoF1-type ATP synthase, membrane subunit b or b' (COG0711; EC 7.1.2.2): D9T12_RS12220 (WP_130538435.1, 156 aa)
- AtpE, FoF1-type ATP synthase, membrane subunit c/Archaeal/vacuolar-type H+-ATPase, subunit K (COG0636; EC 7.1.2.2): D9T12_RS12225 (WP_068581171.1, 94 aa)
- AtpZ, FoF1-type ATP synthase AtpZ/Atp1/AtpQ subunit, putative Ca2+/Mg2+ transporter (COG5336; EC 7.1.2.2): D9T12_RS12240 (WP_130538437.1, 89 aa)
Not found in this genome: AtpI (COG3312), Atp1 (COG5756), AtpR (COG5757)
